EMBL GEMs Desulfatitalea tepidiphila S28bF: Cell Envelope Biosynthesis
Organism: Desulfatitalea tepidiphila S28bF
111 reactions and 49 genes.
The model file names no subsystems; reactions are grouped by the subsystem or pathway that their identifiers have in BiGG, VMH, KEGG or MetaCyc, so a group may be only a fragment of its pathway.

1. 3-oxoacyl-[acyl-carrier-protein] reductase (n-C4:0) (3OAR40), EC 1.1.1.100
   Acetoacetyl-ACP + H+ + NADPH <-> (3R)-3-Hydroxyacyl-[acyl-carrier protein] + NADP+  (cytosol)
   Genes: WP_054029227.1 or WP_054029282.1 or WP_054032090.1 or WP_054032179.1 or WP_054032931.1 or WP_054033093.1

2. 3-hydroxyacyl-[acyl-carrier-protein] dehydratase (n-C4:0) (3HAD40), EC 4.2.1.58
   (3R)-3-Hydroxyacyl-[acyl-carrier protein] -> But-2-enoyl-[acyl-carrier protein] + H2O  (cytosol)
   Genes: WP_054030830.1 or WP_083453551.1

3. Enoyl-[acyl-carrier-protein] reductase (NADH) (n-C4:0) (EAR40x), EC 2.3.1.-
   But-2-enoyl-[acyl-carrier protein] + H+ + NADH -> Butyryl-ACP (n-C4:0ACP) + NAD+  (cytosol)
   Genes: WP_054031793.1

4. 3-oxoacyl-[acyl-carrier-protein] synthase (n-C6:0) (3OAS60), EC 2.3.1.86
   Butyryl-ACP (n-C4:0ACP) + H+ + Malonyl-[acyl-carrier protein] -> 3-Oxohexanoyl-[acyl-carrier protein] + Acyl carrier protein + CO2  (cytosol)
   Genes: WP_054031463.1 or WP_054032171.1 or WP_054032186.1 or WP_054034398.1 or WP_083453230.1 or WP_083453757.1

5. 3-oxoacyl-[acyl-carrier-protein] reductase (n-C6:0) (3OAR60), EC 2.3.1.86
   3-Oxohexanoyl-[acyl-carrier protein] + H+ + NADPH <-> (R)-3-Hydroxyhexanoyl-[acyl-carrier protein] + NADP+  (cytosol)
   Genes: WP_054029227.1 or WP_054029282.1 or WP_054032090.1 or WP_054032179.1 or WP_054032931.1 or WP_054033093.1

6. 3-hydroxyacyl-[acyl-carrier-protein] dehydratase (n-C6:0) (3HAD60), EC 4.2.1.59
   (R)-3-Hydroxyhexanoyl-[acyl-carrier protein] -> H2O + Trans-Hex-2-enoyl-[acyl-carrier protein]  (cytosol)
   Genes: WP_054030830.1 or WP_083453551.1

7. Enoyl-[acyl-carrier-protein] reductase (NADH) (n-C6:0) (EAR60x), EC 2.3.1.-
   H+ + NADH + Trans-Hex-2-enoyl-[acyl-carrier protein] -> Hexanoyl-ACP (n-C6:0ACP) + NAD+  (cytosol)
   Genes: WP_054031793.1

8. 3-oxoacyl-[acyl-carrier-protein] synthase (n-C8:0) (3OAS80), EC 2.3.1.86
   H+ + Hexanoyl-ACP (n-C6:0ACP) + Malonyl-[acyl-carrier protein] -> 3-Oxooctanoyl-[acyl-carrier protein] + Acyl carrier protein + CO2  (cytosol)
   Genes: WP_054031463.1 or WP_054032171.1 or WP_054032186.1 or WP_054034398.1 or WP_083453230.1 or WP_083453757.1

9. 3-oxoacyl-[acyl-carrier-protein] reductase (n-C8:0) (3OAR80), EC 2.3.1.86
   3-Oxooctanoyl-[acyl-carrier protein] + H+ + NADPH <-> (R)-3-Hydroxyoctanoyl-[acyl-carrier protein] + NADP+  (cytosol)
   Genes: WP_054029227.1 or WP_054029282.1 or WP_054032090.1 or WP_054032179.1 or WP_054032931.1 or WP_054033093.1

10. 3-hydroxyacyl-[acyl-carrier-protein] dehydratase (n-C8:0) (3HAD80), EC 4.2.1.59
   (R)-3-Hydroxyoctanoyl-[acyl-carrier protein] -> H2O + Trans-Oct-2-enoyl-[acyl-carrier protein]  (cytosol)
   Genes: WP_054030830.1 or WP_083453551.1

11. Enoyl-[acyl-carrier-protein] reductase (NADH) (n-C8:0) (EAR80x), EC 2.3.1.-
   H+ + NADH + Trans-Oct-2-enoyl-[acyl-carrier protein] -> NAD+ + Octanoyl-ACP (n-C8:0ACP)  (cytosol)
   Genes: WP_054031793.1

12. 3-oxoacyl-[acyl-carrier-protein] synthase (n-C10:0) (3OAS100), EC 2.3.1.86
   H+ + Malonyl-[acyl-carrier protein] + Octanoyl-ACP (n-C8:0ACP) -> 3-Oxodecanoyl-[acyl-carrier protein] + Acyl carrier protein + CO2  (cytosol)
   Genes: WP_054031463.1 or WP_054032171.1 or WP_054032186.1 or WP_054034398.1 or WP_083453230.1 or WP_083453757.1

13. 3-oxoacyl-[acyl-carrier-protein] reductase (n-C10:0) (3OAR100), EC 2.3.1.86
   3-Oxodecanoyl-[acyl-carrier protein] + H+ + NADPH <-> (R)-3-Hydroxydecanoyl-[acyl-carrier protein] + NADP+  (cytosol)
   Genes: WP_054029227.1 or WP_054029282.1 or WP_054032090.1 or WP_054032179.1 or WP_054032931.1 or WP_054033093.1

14. 3-hydroxyacyl-[acyl-carrier-protein] dehydratase (n-C10:0) (3HAD100), EC 4.2.1.59
   (R)-3-Hydroxydecanoyl-[acyl-carrier protein] -> H2O + Trans-Dec-2-enoyl-[acyl-carrier protein]  (cytosol)
   Genes: WP_054030830.1 or WP_083453551.1

15. Enoyl-[acyl-carrier-protein] reductase (NADH) (n-C10:0) (EAR100x), EC 2.3.1.-
   H+ + NADH + Trans-Dec-2-enoyl-[acyl-carrier protein] -> Decanoyl-ACP (n-C10:0ACP) + NAD+  (cytosol)
   Genes: WP_054031793.1

16. 3-oxoacyl-[acyl-carrier-protein] synthase (n-C12:0) (3OAS120), EC 2.3.1.86
   Decanoyl-ACP (n-C10:0ACP) + H+ + Malonyl-[acyl-carrier protein] -> 3-Oxododecanoyl-[acyl-carrier protein] + Acyl carrier protein + CO2  (cytosol)
   Genes: WP_054031463.1 or WP_054032171.1 or WP_054032186.1 or WP_054034398.1 or WP_083453230.1 or WP_083453757.1

17. 3-oxoacyl-[acyl-carrier-protein] reductase (n-C12:0) (3OAR120), EC 2.3.1.86
   3-Oxododecanoyl-[acyl-carrier protein] + H+ + NADPH <-> (R)-3-Hydroxydodecanoyl-[acyl-carrier protein] + NADP+  (cytosol)
   Genes: WP_054029227.1 or WP_054029282.1 or WP_054032090.1 or WP_054032179.1 or WP_054032931.1 or WP_054033093.1

18. 3-hydroxyacyl-[acyl-carrier-protein] dehydratase (n-C12:0) (3HAD120), EC 4.2.1.59
   (R)-3-Hydroxydodecanoyl-[acyl-carrier protein] -> H2O + Trans-Dodec-2-enoyl-[acyl-carrier protein]  (cytosol)
   Genes: WP_054030830.1 or WP_083453551.1

19. Enoyl-[acyl-carrier-protein] reductase (NADH) (n-C12:0) (EAR120x), EC 2.3.1.-
   H+ + NADH + Trans-Dodec-2-enoyl-[acyl-carrier protein] -> Dodecanoyl-ACP (n-C12:0ACP) + NAD+  (cytosol)
   Genes: WP_054031793.1

20. 3-oxoacyl-[acyl-carrier-protein] synthase (n-C14:0) (3OAS140), EC 2.3.1.86
   Dodecanoyl-ACP (n-C12:0ACP) + H+ + Malonyl-[acyl-carrier protein] -> 3-Oxotetradecanoyl-[acyl-carrier protein] + Acyl carrier protein + CO2  (cytosol)
   Genes: WP_054031463.1 or WP_054032171.1 or WP_054032186.1 or WP_054034398.1 or WP_083453230.1 or WP_083453757.1

21. 3-oxoacyl-[acyl-carrier-protein] reductase (n-C14:0) (3OAR140), EC 2.3.1.86
   3-Oxotetradecanoyl-[acyl-carrier protein] + H+ + NADPH <-> (R)-3-Hydroxytetradecanoyl-[acyl-carrier protein] + NADP+  (cytosol)
   Genes: WP_054029227.1 or WP_054029282.1 or WP_054032090.1 or WP_054032179.1 or WP_054032931.1 or WP_054033093.1

22. 3-hydroxyacyl-[acyl-carrier-protein] dehydratase (n-C14:0) (3HAD140), EC 4.2.1.59
   (R)-3-Hydroxytetradecanoyl-[acyl-carrier protein] -> H2O + Trans-Tetradec-2-enoyl-[acyl-carrier protein]  (cytosol)
   Genes: WP_054030830.1 or WP_083453551.1

23. Enoyl-[acyl-carrier-protein] reductase (NADH) (n-C14:0) (EAR140x), EC 2.3.1.-
   H+ + NADH + Trans-Tetradec-2-enoyl-[acyl-carrier protein] -> Myristoyl-ACP (n-C14:0ACP) + NAD+  (cytosol)
   Genes: WP_054031793.1

24. 3-oxoacyl-[acyl-carrier-protein] synthase (n-C16:0) (3OAS160), EC 2.3.1.86
   H+ + Malonyl-[acyl-carrier protein] + Myristoyl-ACP (n-C14:0ACP) -> 3-Oxohexadecanoyl-[acyl-carrier protein] + Acyl carrier protein + CO2  (cytosol)
   Genes: WP_054031463.1 or WP_054032171.1 or WP_054032186.1 or WP_054034398.1 or WP_083453230.1 or WP_083453757.1

25. 3-oxoacyl-[acyl-carrier-protein] reductase (n-C16:0) (3OAR160), EC 2.3.1.86
   3-Oxohexadecanoyl-[acyl-carrier protein] + H+ + NADPH <-> R-3-hydroxypalmitoyl-[acyl-carrier protein] + NADP+  (cytosol)
   Genes: WP_054029227.1 or WP_054029282.1 or WP_054032090.1 or WP_054032179.1 or WP_054032931.1 or WP_054033093.1

26. 3-hydroxyacyl-[acyl-carrier-protein] dehydratase (n-C16:0) (3HAD160), EC 4.2.1.59
   R-3-hydroxypalmitoyl-[acyl-carrier protein] -> H2O + Trans-Hexadec-2-enoyl-[acyl-carrier protein]  (cytosol)
   Genes: WP_054030830.1 or WP_083453551.1

27. Enoyl-[acyl-carrier-protein] reductase (NADH) (n-C16:0) (EAR160x), EC 1.3.1.9
   H+ + NADH + Trans-Hexadec-2-enoyl-[acyl-carrier protein] -> NAD+ + Palmitoyl-ACP (n-C16:0ACP)  (cytosol)
   Genes: WP_054031793.1

28. 3-oxoacyl-[acyl-carrier-protein] synthase (n-C18:0) (3OAS180), EC 2.3.1.41
   H+ + Malonyl-[acyl-carrier protein] + Palmitoyl-ACP (n-C16:0ACP) -> 3-Oxooctadecanoyl-[acyl-carrier protein] + Acyl carrier protein + CO2  (cytosol)
   Genes: WP_054031463.1 or WP_054032171.1 or WP_054032186.1 or WP_054034398.1 or WP_083453230.1 or WP_083453757.1

29. 3-oxoacyl-[acyl-carrier-protein] reductase (n-C18:0) (3OAR180), EC 1.1.1.100
   3-Oxooctadecanoyl-[acyl-carrier protein] + H+ + NADPH <-> (R)-3-Hydroxyoctadecanoyl-[acyl-carrier protein] + NADP+  (cytosol)
   Genes: WP_054029227.1 or WP_054029282.1 or WP_054032090.1 or WP_054032179.1 or WP_054032931.1 or WP_054033093.1

30. 3-hydroxyacyl-[acyl-carrier-protein] dehydratase (n-C18:0) (3HAD180), EC 4.2.1.61
   (R)-3-Hydroxyoctadecanoyl-[acyl-carrier protein] -> H2O + Trans-octadec-2-enoyl-[acyl-carrier protein]  (cytosol)
   Genes: WP_054030830.1 or WP_083453551.1

31. Enoyl-[acyl-carrier-protein] reductase (NADH) (n-C18:0) (EAR180x), EC 1.3.1.9
   H+ + NADH + Trans-octadec-2-enoyl-[acyl-carrier protein] -> NAD+ + Octadecanoyl-ACP (n-C18:0ACP)  (cytosol)
   Genes: WP_054031793.1

32. Acyl-[acyl-carrier-protein] synthetase (n-C14:0) (AACPS1), EC 6.2.1.20
   Acyl carrier protein + ATP + Tetradecanoate (n-C14:0) -> AMP + Myristoyl-ACP (n-C14:0ACP) + Diphosphate  (cytosol)
   Genes: WP_054029609.1

33. Fatty-acyl-ACP hydrolase (FA140ACPHi), EC 3.1.2.14
   H2O + Myristoyl-ACP (n-C14:0ACP) -> Acyl carrier protein + H+ + Tetradecanoate (n-C14:0)  (cytosol)
   Genes: WP_083453466.1

34. Acyl-[acyl-carrier-protein] synthetase  (n-C14:1) (AACPS2), EC 6.2.1.20
   Acyl carrier protein + ATP + Tetradecenoate (n-C14:1) -> AMP + Diphosphate + Cis-tetradec-7-enoyl-[acyl-carrier protein] (n-C14:1)  (cytosol)
   Genes: WP_054029609.1

35. 3-oxoacyl-[acyl-carrier-protein] synthase (n-C16:1) (3OAS161), EC 2.3.1.41
   H+ + Malonyl-[acyl-carrier protein] + Cis-tetradec-7-enoyl-[acyl-carrier protein] (n-C14:1) -> 3-oxo-cis-palm-9-eoyl-[acyl-carrier protein] + Acyl carrier protein + CO2  (cytosol)
   Genes: WP_054031463.1 or WP_054032186.1 or WP_083453230.1 or WP_083453757.1

36. 3-oxoacyl-[acyl-carrier-protein] reductase (n-C16:1) (3OAR161), EC 1.1.1.100
   3-oxo-cis-palm-9-eoyl-[acyl-carrier protein] + H+ + NADPH -> (R)-3-hydroxy-cis-palm-9-eoyl-[acyl-carrier protein] + NADP+  (cytosol)
   Genes: WP_054029227.1 or WP_054029282.1 or WP_054032090.1 or WP_054032179.1 or WP_054032931.1 or WP_054033093.1

37. 3-hydroxyacyl-[acyl-carrier-protein] dehydratase (n-C16:1) (3HAD161), EC 4.2.1.61
   (R)-3-hydroxy-cis-palm-9-eoyl-[acyl-carrier protein] -> H2O + Trans-3-cis-9-palmitoleoyl-[acyl-carrier protein]  (cytosol)
   Genes: WP_054030830.1 or WP_083453551.1

38. Enoyl-[acyl-carrier-protein] reductase (NADH) (n-C16:1) (EAR161x), EC 1.3.1.9
   H+ + NADH + Trans-3-cis-9-palmitoleoyl-[acyl-carrier protein] -> Cis-hexadec-9-enoyl-[acyl-carrier protein] (n-C16:1) + NAD+  (cytosol)
   Genes: WP_054031793.1

39. 3-oxoacyl-[acyl-carrier-protein] synthase (n-C18:1) (3OAS181), EC 2.3.1.179
   H+ + Cis-hexadec-9-enoyl-[acyl-carrier protein] (n-C16:1) + Malonyl-[acyl-carrier protein] -> 3-oxo-cis-vacc-11-enoyl-[acyl-carrier protein] + Acyl carrier protein + CO2  (cytosol)
   Genes: WP_054031463.1 or WP_054032171.1 or WP_054034398.1 or WP_083453230.1 or WP_083453757.1

40. 3-oxoacyl-[acyl-carrier-protein] reductase (n-C18:1) (3OAR181), EC 1.1.1.100
   3-oxo-cis-vacc-11-enoyl-[acyl-carrier protein] + H+ + NADPH -> (R)-3-hydroxy-cis-vacc-11-enoyl-[acyl-carrier protein] + NADP+  (cytosol)
   Genes: WP_054029227.1 or WP_054029282.1 or WP_054032090.1 or WP_054032179.1 or WP_054032931.1 or WP_054033093.1

41. 3-hydroxyacyl-[acyl-carrier-protein] dehydratase (n-C18:1) (3HAD181), EC 4.2.1.61
   (R)-3-hydroxy-cis-vacc-11-enoyl-[acyl-carrier protein] -> H2O + Trans-3-cis-11-vacceoyl-[acyl-carrier protein]  (cytosol)
   Genes: WP_054030830.1 or WP_083453551.1

42. Enoyl-[acyl-carrier-protein] reductase (NADH) (n-C18:1) (EAR181x), EC 1.3.1.9
   H+ + NADH + Trans-3-cis-11-vacceoyl-[acyl-carrier protein] -> NAD+ + Cis-octadec-11-enoyl-[acyl-carrier protein] (n-C18:1)  (cytosol)
   Genes: WP_054031793.1

43. Acyl-[acyl-carrier-protein] synthetase  (n-C16:0) (AACPS3), EC 6.2.1.20
   Acyl carrier protein + ATP + Hexadecanoate (n-C16:0) -> AMP + Palmitoyl-ACP (n-C16:0ACP) + Diphosphate  (cytosol)
   Genes: WP_054029609.1

44. Fatty-acyl-ACP hydrolase (FA160ACPHi), EC 3.1.2.14
   H2O + Palmitoyl-ACP (n-C16:0ACP) -> Acyl carrier protein + H+ + Hexadecanoate (n-C16:0)  (cytosol)
   Genes: WP_083453466.1

45. Acyl-[acyl-carrier-protein] synthetase  (n-C16:1) (AACPS4)
   Acyl carrier protein + ATP + Hexadecenoate (n-C16:1) -> AMP + Cis-hexadec-9-enoyl-[acyl-carrier protein] (n-C16:1) + Diphosphate  (cytosol)
   Genes: WP_054029609.1

46. Fatty-acyl-ACP hydrolase (FA161ACPHi), EC 3.1.2.14
   H2O + Cis-hexadec-9-enoyl-[acyl-carrier protein] (n-C16:1) -> Acyl carrier protein + H+ + Hexadecenoate (n-C16:1)  (cytosol)
   Genes: WP_083453466.1

47. Acyl-[acyl-carrier-protein] synthetase  (n-C18:1) (AACPS5)
   Acyl carrier protein + ATP + Octadecenoate (n-C18:1) -> AMP + Cis-octadec-11-enoyl-[acyl-carrier protein] (n-C18:1) + Diphosphate  (cytosol)
   Genes: WP_054029609.1

48. Acyl-[acyl-carrier-protein] synthetase  (n-C18:0) (AACPS6), EC 6.2.1.20
   Acyl carrier protein + ATP + Octadecanoate (n-C18:0) -> AMP + Octadecanoyl-ACP (n-C18:0ACP) + Diphosphate  (cytosol)
   Genes: WP_054029609.1

49. Acyl-[acyl-carrier-protein] synthetase  (n-C12:0) (AACPS7), EC 6.2.1.
   Acyl carrier protein + ATP + Dodecanoate (n-C12:0) -> AMP + Dodecanoyl-ACP (n-C12:0ACP) + Diphosphate  (cytosol)
   Genes: WP_054029609.1

50. Fatty-acyl-ACP hydrolase (FA120ACPHi), EC 3.1.2.21
   Dodecanoyl-ACP (n-C12:0ACP) + H2O -> Acyl carrier protein + Dodecanoate (n-C12:0) + H+  (cytosol)
   Genes: WP_083453466.1

51. Acyl-[acyl-carrier-protein] synthetase  (n-C10:0) (AACPS8), EC 6.2.1.20
   Acyl carrier protein + ATP + Decanoate (n-C10:0) -> AMP + Decanoyl-ACP (n-C10:0ACP) + Diphosphate  (cytosol)
   Genes: WP_054029609.1

52. Fatty-acyl-ACP hydrolase (FA100ACPHi), EC 3.1.2.21
   Decanoyl-ACP (n-C10:0ACP) + H2O -> Acyl carrier protein + Decanoate (n-C10:0) + H+  (cytosol)
   Genes: WP_083453466.1

53. Acyl-[acyl-carrier-protein] synthetase  (n-C8:0) (AACPS9), EC 6.2.1.
   Acyl carrier protein + ATP + Octanoate (n-C8:0) -> AMP + Octanoyl-ACP (n-C8:0ACP) + Diphosphate  (cytosol)
   Genes: WP_054029609.1

54. Fatty-acyl-ACP hydrolase (FA80ACPHi), EC 3.1.2.21
   H2O + Octanoyl-ACP (n-C8:0ACP) -> Acyl carrier protein + H+ + Octanoate (n-C8:0)  (cytosol)
   Genes: WP_083453466.1

55. Fatty-acyl-ACP hydrolase (FA141ACPHi), EC 3.1.2.14
   H2O + Cis-tetradec-7-enoyl-[acyl-carrier protein] (n-C14:1) -> Acyl carrier protein + H+ + Tetradecenoate (n-C14:1)  (cytosol)
   Genes: WP_083453466.1

56. Trans-2-decenoyl-ACP isomerase (T2DECAI)
   Trans-Dec-2-enoyl-[acyl-carrier protein] <-> Cis-dec-3-enoyl-[acyl-carrier protein] (n-C10:1)  (cytosol)
   Genes: WP_054030830.1

57. 3-oxoacyl-[acyl-carrier-protein] synthase (n-C12:1) (3OAS121), EC 2.3.1.41
   Cis-dec-3-enoyl-[acyl-carrier protein] (n-C10:1) + H+ + Malonyl-[acyl-carrier protein] -> 3-oxo-cis-dodec-5-enoyl-[acyl-carrier protein] + Acyl carrier protein + CO2  (cytosol)
   Genes: WP_054031463.1 or WP_054032186.1 or WP_083453230.1 or WP_083453757.1

58. 3-oxoacyl-[acyl-carrier-protein] reductase (n-C12:1) (3OAR121), EC 1.1.1.100
   3-oxo-cis-dodec-5-enoyl-[acyl-carrier protein] + H+ + NADPH -> (R)-3-hydroxy-cis-dodec-5-enoyl-[acyl-carrier protein] + NADP+  (cytosol)
   Genes: WP_054029227.1 or WP_054029282.1 or WP_054032090.1 or WP_054032179.1 or WP_054032931.1 or WP_054033093.1

59. 3-hydroxyacyl-[acyl-carrier-protein] dehydratase (n-C12:1) (3HAD121), EC 4.2.1.61
   (R)-3-hydroxy-cis-dodec-5-enoyl-[acyl-carrier protein] -> H2O + Trans-3-cis-5-dodecenoyl-[acyl-carrier protein]  (cytosol)
   Genes: WP_054030830.1 or WP_083453551.1

60. Enoyl-[acyl-carrier-protein] reductase (NADH) (n-C12:1) (EAR121x), EC 1.3.1.9
   H+ + NADH + Trans-3-cis-5-dodecenoyl-[acyl-carrier protein] -> Cis-dodec-5-enoyl-[acyl-carrier protein] (n-C12:1) + NAD+  (cytosol)
   Genes: WP_054031793.1

61. 3-oxoacyl-[acyl-carrier-protein] synthase (n-C14:1) (3OAS141), EC 2.3.1.41
   Cis-dodec-5-enoyl-[acyl-carrier protein] (n-C12:1) + H+ + Malonyl-[acyl-carrier protein] -> 3-oxo-cis-myristol-7-eoyl-[acyl-carrier protein] + Acyl carrier protein + CO2  (cytosol)
   Genes: WP_054031463.1 or WP_054032186.1 or WP_083453230.1 or WP_083453757.1

62. 3-oxoacyl-[acyl-carrier-protein] reductase (n-C14:1) (3OAR141), EC 1.1.1.100
   3-oxo-cis-myristol-7-eoyl-[acyl-carrier protein] + H+ + NADPH -> (R)-3-hydroxy-cis-myristol-7-eoyl-[acyl-carrier protein] + NADP+  (cytosol)
   Genes: WP_054029227.1 or WP_054029282.1 or WP_054032090.1 or WP_054032179.1 or WP_054032931.1 or WP_054033093.1

63. 3-hydroxyacyl-[acyl-carrier-protein] dehydratase (n-C14:1) (3HAD141), EC 4.2.1.61
   (R)-3-hydroxy-cis-myristol-7-eoyl-[acyl-carrier protein] -> H2O + Trans-3-cis-7-myristoleoyl-[acyl-carrier protein]  (cytosol)
   Genes: WP_054030830.1 or WP_083453551.1

64. Enoyl-[acyl-carrier-protein] reductase (NADH) (n-C14:1) (EAR141x), EC 1.3.1.9
   H+ + NADH + Trans-3-cis-7-myristoleoyl-[acyl-carrier protein] -> NAD+ + Cis-tetradec-7-enoyl-[acyl-carrier protein] (n-C14:1)  (cytosol)
   Genes: WP_054031793.1

65. D-alanine-D-alanine ligase (reversible) (ALAALAr), EC 6.3.2.4
   2 D-Alanine + ATP <-> ADP + D-Alanyl-D-alanine + H+ + Phosphate  (cytosol)
   Genes: WP_054032511.1 or WP_083453737.1

66. UDP-N-acetylmuramoyl-L-alanyl-D-glutamyl-meso-2,6-diaminopimeloyl-D-alanyl-D-alanine synthetase (UGMDDS), EC 6.3.2.10
   D-Alanyl-D-alanine + ATP + UDP-N-acetylmuramoyl-L-alanyl-D-gamma-glutamyl-meso-2,6-diaminopimelate -> ADP + H+ + Phosphate + UDP-N-acetylmuramoyl-L-alanyl-D-glutamyl-meso-2,6-diaminopimeloyl-D-alanyl-D-alanine  (cytosol)
   Genes: WP_054029859.1

67. Phospho-N-acetylmuramoyl-pentapeptide-transferase (meso-2,6-diaminopimelate) (PAPPT3), EC 2.7.8.13
   Undecaprenyl phosphate + UDP-N-acetylmuramoyl-L-alanyl-D-glutamyl-meso-2,6-diaminopimeloyl-D-alanyl-D-alanine -> Undecaprenyl-diphospho-N-acetylmuramoyl-L-alanyl-D-glutamyl-meso-2,6-diaminopimeloyl-D-alanyl-D-alanine + UMP  (cytosol)
   Genes: WP_054029860.1

68. UDP-N-acetylglucosamine-N-acetylmuramyl-(pentapeptide)pyrophosphoryl-undecaprenol N-acetylglucosamine transferase (UAGPT3), EC 2.4.1.227
   UDP-N-acetyl-D-glucosamine + Undecaprenyl-diphospho-N-acetylmuramoyl-L-alanyl-D-glutamyl-meso-2,6-diaminopimeloyl-D-alanyl-D-alanine -> H+ + Undecaprenyl-diphospho-N-acetylmuramoyl-(N-acetylglucosamine)-L-ala-D-glu-meso-2,6-diaminopimeloyl-D-ala-D-ala + UDP  (cytosol)
   Genes: WP_076750331.1

69. Fatty-acid-CoA ligase (decanoate transport via vectoral Co-A coupling) (FACOAL100t2pp)
   ATP [cytosol] + CoA [cytosol] + Decanoate (n-C10:0) [periplasm] + H+ [periplasm] -> AMP [cytosol] + Decanoyl-CoA (n-C10:0CoA) [cytosol] + H+ [cytosol] + Diphosphate [cytosol]
   Genes: WP_054029609.1 or WP_054030477.1 or WP_054032647.1 or WP_054033096.1 or WP_054034303.1

70. Fatty-acid-CoA ligase (dodecanoate transport via vectoral Co-A coupling) (FACOAL120t2pp)
   ATP [cytosol] + CoA [cytosol] + Dodecanoate (n-C12:0) [periplasm] + H+ [periplasm] -> AMP [cytosol] + Dodecanoyl-CoA (n-C12:0CoA) [cytosol] + H+ [cytosol] + Diphosphate [cytosol]
   Genes: WP_054029609.1 or WP_054030477.1 or WP_054032647.1 or WP_054033096.1 or WP_054034303.1

71. Fatty-acid-CoA ligase (tetradecanoate transport via vectoral Co-A coupling) (FACOAL140t2pp)
   ATP [cytosol] + CoA [cytosol] + H+ [periplasm] + Tetradecanoate (n-C14:0) [periplasm] -> AMP [cytosol] + H+ [cytosol] + Diphosphate [cytosol] + Tetradecanoyl-CoA (n-C14:0CoA) [cytosol]
   Genes: WP_054029609.1 or WP_054030477.1 or WP_054032647.1 or WP_054033096.1 or WP_054034303.1

72. Fatty-acid-CoA thioesterase (tetradecanoate) (FACOAE140), EC 3.1.2.2
   H2O + Tetradecanoyl-CoA (n-C14:0CoA) -> CoA + H+ + Tetradecanoate (n-C14:0)  (cytosol)
   Genes: WP_054033240.1

73. Fatty-acid-CoA ligase (tetradecenoate transport via vectoral Co-A coupling) (FACOAL141t2pp)
   ATP [cytosol] + CoA [cytosol] + H+ [periplasm] + Tetradecenoate (n-C14:1) [periplasm] -> AMP [cytosol] + H+ [cytosol] + Diphosphate [cytosol] + Tetradecenoyl-CoA (n-C14:1CoA) [cytosol]
   Genes: WP_054029609.1 or WP_054030477.1 or WP_054032647.1 or WP_054033096.1 or WP_054034303.1

74. Fatty-acid-CoA ligase (hexadecanoate transport via vectoral Co-A coupling) (FACOAL160t2pp)
   ATP [cytosol] + CoA [cytosol] + H+ [periplasm] + Hexadecanoate (n-C16:0) [periplasm] -> AMP [cytosol] + H+ [cytosol] + Palmitoyl-CoA (n-C16:0CoA) [cytosol] + Diphosphate [cytosol]
   Genes: WP_054029609.1 or WP_054030477.1 or WP_054032647.1 or WP_054033096.1 or WP_054034303.1

75. Fatty-acid-CoA thioesterase (hexadecanoate) (FACOAE160), EC 3.1.2.22
   H2O + Palmitoyl-CoA (n-C16:0CoA) -> CoA + H+ + Hexadecanoate (n-C16:0)  (cytosol)
   Genes: WP_054033240.1

76. Fatty-acid-CoA ligase (hexadecenoate transport via vectoral Co-A coupling) (FACOAL161t2pp)
   ATP [cytosol] + CoA [cytosol] + H+ [periplasm] + Hexadecenoate (n-C16:1) [periplasm] -> AMP [cytosol] + H+ [cytosol] + Hexadecenoyl-CoA (n-C16:1CoA) [cytosol] + Diphosphate [cytosol]
   Genes: WP_054029609.1 or WP_054030477.1 or WP_054032647.1 or WP_054033096.1 or WP_054034303.1

77. Fatty-acid-CoA thioesterase (hexadecenoate) (FACOAE161)
   H2O + Hexadecenoyl-CoA (n-C16:1CoA) -> CoA + H+ + Hexadecenoate (n-C16:1)  (cytosol)
   Genes: WP_054033240.1

78. Fatty-acid-CoA ligase (octadecanoate transport via vectoral Co-A coupling) (FACOAL180t2pp)
   ATP [cytosol] + CoA [cytosol] + H+ [periplasm] + Octadecanoate (n-C18:0) [periplasm] -> AMP [cytosol] + H+ [cytosol] + Diphosphate [cytosol] + Stearoyl-CoA (n-C18:0CoA) [cytosol]
   Genes: WP_054029609.1 or WP_054030477.1 or WP_054032647.1 or WP_054033096.1 or WP_054034303.1

79. Fatty-acid-CoA ligase (octadecenoate transport via vectoral Co-A coupling) (FACOAL181t2pp)
   ATP [cytosol] + CoA [cytosol] + H+ [periplasm] + Octadecenoate (n-C18:1) [periplasm] -> AMP [cytosol] + H+ [cytosol] + Octadecenoyl-CoA (n-C18:1CoA) [cytosol] + Diphosphate [cytosol]
   Genes: WP_054029609.1 or WP_054030477.1 or WP_054032647.1 or WP_054033096.1 or WP_054034303.1

80. Fatty-acid-CoA ligase (hexanoate transport via vectoral Co-A coupling) (FACOAL60t2pp)
   ATP [cytosol] + CoA [cytosol] + H+ [periplasm] + Hexanoate (n-C6:0) [periplasm] -> AMP [cytosol] + H+ [cytosol] + Hexanoyl-CoA (n-C6:0CoA) [cytosol] + Diphosphate [cytosol]
   Genes: WP_054029609.1 or WP_054030477.1 or WP_054032647.1 or WP_054033096.1 or WP_054034303.1

81. Fatty-acid-CoA ligase (octanoate transport via vectoral Co-A coupling) (FACOAL80t2pp)
   ATP [cytosol] + CoA [cytosol] + H+ [periplasm] + Octanoate (n-C8:0) [periplasm] -> AMP [cytosol] + H+ [cytosol] + Octanoyl-CoA (n-C8:0CoA) [cytosol] + Diphosphate [cytosol]
   Genes: WP_054029609.1 or WP_054030477.1 or WP_054032647.1 or WP_054033096.1 or WP_054034303.1

82. Glucosamine-1-phosphate N-acetyltransferase (G1PACT), EC 2.3.1.157
   Acetyl-CoA + D-Glucosamine 1-phosphate -> N-Acetyl-D-glucosamine 1-phosphate + CoA + H+  (cytosol)
   Genes: WP_054031909.1

83. UDP-N-acetylglucosamine diphosphorylase (UAGDP), EC 2.7.7.23
   N-Acetyl-D-glucosamine 1-phosphate + H+ + UTP -> Diphosphate + UDP-N-acetyl-D-glucosamine  (cytosol)
   Genes: WP_054031909.1

84. UDP-N-acetylglucosamine 1-carboxyvinyltransferase (UAGCVT), EC 2.5.1.7
   Phosphoenolpyruvate + UDP-N-acetyl-D-glucosamine -> Phosphate + UDP-N-acetyl-3-O-(1-carboxyvinyl)-D-glucosamine  (cytosol)
   Genes: WP_054031768.1

85. UDP-N-acetylenolpyruvoylglucosamine reductase (UAPGR), EC 1.3.1.98
   H+ + NADPH + UDP-N-acetyl-3-O-(1-carboxyvinyl)-D-glucosamine -> NADP+ + UDP-N-acetylmuramate  (cytosol)
   Genes: WP_054034107.1

86. UDP-N-acetylmuramoyl-L-alanine synthetase (UAMAS), EC 6.3.2.8
   L-Alanine + ATP + UDP-N-acetylmuramate -> ADP + H+ + Phosphate + UDP-N-acetylmuramoyl-L-alanine  (cytosol)
   Genes: WP_054029864.1

87. UDP-N-acetylmuramoyl-L-alanyl-D-glutamate synthetase (UAMAGS), EC 6.3.2.9
   ATP + D-Glutamate + UDP-N-acetylmuramoyl-L-alanine -> ADP + H+ + Phosphate + UDP-N-acetylmuramoyl-L-alanyl-D-glutamate  (cytosol)
   Genes: WP_054029861.1

88. UDP-N-acetylmuramoyl-L-alanyl-D-glutamyl-meso-2,6-diaminopimelate synthetase (UAAGDS), EC 6.3.2.13
   Meso-2,6-Diaminoheptanedioate + ATP + UDP-N-acetylmuramoyl-L-alanyl-D-glutamate -> ADP + H+ + Phosphate + UDP-N-acetylmuramoyl-L-alanyl-D-gamma-glutamyl-meso-2,6-diaminopimelate  (cytosol)
   Genes: WP_054029858.1

89. Alpha-D-glucose cytidylyltransferase (G1PCTYT), EC 2.7.7.33
   CTP + D-Glucose 1-phosphate + H+ <-> Diphosphate + CDP-glucose  (cytosol)

90. CDP glucose 4 6 dehydratase (CDPGLC46DH), EC 4.2.1.45
   CDP-glucose -> H2O + CDP-4-dehydro-6-deoxy-D-glucose  (cytosol)

91. CDP 4 dehydro 6 deoxyglucose reductase (CDP4D6DGLCRx)
   H+ + NADH + CDP-4-dehydro-6-deoxy-D-glucose -> H2O + NAD+ + CDP-4-dehydro-3-6-dideoxy-D-glucose  (cytosol)

92. CDP abequose synthase (CDPABEQS)
   H+ + NADH + CDP-4-dehydro-3-6-dideoxy-D-glucose -> NAD+ + CDP-abequose  (cytosol)

93. Abequosyl transferase (UDCPAT)
   CDP-abequose + Undecaprenyl diphosphate galactose-rhamnose-mannose -> CDP + H+ + Undecaprenyl diphosphate galactose-rhamnose-mannose-abequose  (cytosol)

94. O-antigen Acetyl-Transferase (OACT)
   Acetyl-CoA + Undecaprenyl diphosphate galactose-rhamnose-mannose-abequose -> CoA + Undecaprenyl diphosphate galactose-rhamnose-mannose-abequose-acetyl  (cytosol)

95. Glucose-1-phosphate thymidylyltransferase (G1PTT), EC 2.7.7.24
   DTTP + D-Glucose 1-phosphate + H+ -> DTDPglucose + Diphosphate  (cytosol)
   Genes: WP_054031642.1

96. DTDPglucose 4,6-dehydratase (TDPGDH), EC 4.2.1.46
   DTDPglucose -> DTDP-4-dehydro-6-deoxy-D-glucose + H2O  (cytosol)
   Genes: WP_054029910.1 or WP_054031275.1 or WP_054032935.1

97. DTDP-4-dehydrorhamnose 3,5-epimerase (TDPDRE), EC 5.1.3.13
   DTDP-4-dehydro-6-deoxy-D-glucose -> DTDP-4-dehydro-6-deoxy-L-mannose  (cytosol)
   Genes: WP_054032936.1

98. DTDP-4-dehydrorhamnose reductase (TDPDRR), EC 1.1.1.133
   DTDP-4-dehydro-6-deoxy-L-mannose + H+ + NADPH -> DTDP-L-rhamnose + NADP+  (cytosol)
   Genes: WP_054032937.1

99. Rhamnosyl transferase (UDCPRT)
   DTDP-L-rhamnose + Undecaprenyl diphosphate galactose -> DTDP + H+ + Undecaprenyl diphosphate galactose-rhamnose  (cytosol)

100. Mannosyl transferase (UDCPMT)
   GDP-D-mannose + Undecaprenyl diphosphate galactose-rhamnose -> GDP + H+ + Undecaprenyl diphosphate galactose-rhamnose-mannose  (cytosol)

101. UTP-glucose-1-phosphate uridylyltransferase (irreversible) (GALUi), EC 2.7.7.9
   D-Glucose 1-phosphate + H+ + UTP -> Diphosphate + UDPglucose  (cytosol)
   Genes: WP_054033389.1

102. UDPglucose 6-dehydrogenase (UDPGD), EC 1.1.1.22
   H2O + 2 NAD+ + UDPglucose -> 3 H+ + 2 NADH + UDP-D-glucuronate  (cytosol)
   Genes: WP_054031717.1

103. Glutamine-fructose-6-phosphate transaminase (GF6PTA), EC 2.6.1.16
   D-Fructose 6-phosphate + L-Glutamine -> D-Glucosamine 6-phosphate + L-Glutamate  (cytosol)
   Genes: WP_054032626.1

104. Phosphoglucosamine mutase (PGAMT), EC 5.4.2.10
   D-Glucosamine 1-phosphate <-> D-Glucosamine 6-phosphate  (cytosol)
   Genes: WP_054031393.1 or WP_054032431.1

105. Glutamate racemase (GLUR), EC 5.1.1.3
   D-Glutamate <-> L-Glutamate  (cytosol)
   Genes: WP_054031084.1

106. Mannose-1-phosphate guanylyltransferase (GDP) (MAN1PT2), EC 2.7.7.22
   GDP + H+ + D-Mannose 1-phosphate -> GDP-D-mannose + Phosphate  (cytosol)
   Genes: WP_054032934.1

107. GDP-mannose mannosyl hydrolase (GDPMNH)
   GDP-D-mannose + H2O -> GDP + H+ + D-Mannose  (cytosol)

108. Myo-inositol 1-phosphatase (MI1PP), EC 3.1.3.25
   H2O + 1D-myo-Inositol 1-phosphate -> Myo-Inositol + Phosphate  (cytosol)
   Genes: WP_054030871.1

109. Undecaprenyl-diphosphatase (UDCPDP)
   H2O + Undecaprenyl diphosphate -> H+ + Phosphate + Undecaprenyl phosphate  (cytosol)
   Genes: WP_054029649.1

110. Undecaprenol-phosphate galactosephosphotransferase (UDCPGT)
   2 H+ + Undecaprenyl phosphate + UDPgalactose -> UMP + Undecaprenyl diphosphate galactose  (cytosol)

111. Undecaprenyl phosphate 4-amino-4-deoxy L-arabinose synthase (UPLA4NT)
   Undecaprenyl phosphate + Uridine 5''-diphospho-{beta}-4-deoxy-4-amino-L-arabinose -> Undecaprenyl phosphate-4-amino-4-deoxy-L-arabinose + UDP  (cytosol)
   Genes: WP_076750491.1